Capsule polysaccharide biosynthesis in Lactobacillus helveticus CIRM-BIA 953

Class: Capsule biogenesis. Proteins placed by automatic annotation (unreviewed entries).

Member: non-specific protein-tyrosine kinase (EC 2.7.10.2). Genes: LHCIRMBIA953_02255 (U4QMF6)
  L-tyrosyl-[protein] + ATP = O-phospho-L-tyrosyl-[protein] + ADP + H(+) [RHEA:10596]
